L-histidine degradation into L-glutamate in Nitrincola lacisaponensis

Class: Amino-acid degradation. Proteins placed by automatic annotation (unreviewed entries).

Sub-pathway: N-formimidoyl-L-glutamate from L-histidine
Step 1 of 3: histidine ammonia-lyase (EC 4.3.1.3). Genes: hutH (ADINL_0031, A0A063Y9F1)
  L-histidine = trans-urocanate + NH4(+) [RHEA:21232]
Step 2 of 3: urocanate hydratase (EC 4.2.1.49). Genes: hutU (ADINL_0030, A0A063Y8A9)
  4-imidazolone-5-propanoate = trans-urocanate + H2O [RHEA:13101]
Step 3 of 3: imidazolonepropionase (EC 3.5.2.7). Genes: hutI (ADINL_0028, A0A063Y4U6)
  4-imidazolone-5-propanoate + H2O = N-formimidoyl-L-glutamate [RHEA:23660]

Sub-pathway: L-glutamate from N-formimidoyl-L-glutamate (hydrolase route)
Step 1 of 1: formimidoylglutamase (EC 3.5.3.8). Genes: hutG (ADINL_0029, A0A063Y6M4)
  N-formimidoyl-L-glutamate + H2O = formamide + L-glutamate [RHEA:22492]
